Pathway: Phenylalanine, tyrosine and tryptophan biosynthesis - Bartonella australis
KEGG pathway baus00400
Organism: Bartonella australis (Prokaryotes > Bacteria > Alphaproteobacteria > Bartonella)
Derived from the reference map by orthology, which does not show that the pathway is active here.
Class: Metabolism > Amino acid metabolism

## Reactions
- Shikimate 3-phosphate <=> 5-O-(1-Carboxyvinyl)-3-phosphoshikimate. Phosphoenolpyruvate + Shikimate 3-phosphate <=> Orthophosphate + 5-O-(1-Carboxyvinyl)-3-phosphoshikimate (R03460, EC 2.5.1.19). Catalysed by 3-phosphoshikimate 1-carboxyvinyltransferase: aroA (BAnh1_00980).
- Chorismate <=> Prephenate (R01715, EC 5.4.99.5). Catalysed by chorismate mutase: tyrA (BAnh1_12360).
- Phenylpyruvate <=> L-Phenylalanine. L-Phenylalanine + 2-Oxoglutarate <=> Phenylpyruvate + L-Glutamate (R00694, EC 2.6.1.1). Catalysed by aspartate aminotransferase: aatA (BAnh1_08680).
- 3-(4-Hydroxyphenyl)pyruvate <=> L-Tyrosine. L-Tyrosine + 2-Oxoglutarate <=> 3-(4-Hydroxyphenyl)pyruvate + L-Glutamate (R00734, EC 2.6.1.1). Catalysed by aspartate aminotransferase: aatA.
